A KEGG organism pathway
Organism: Nitrosospira lacus (Prokaryotes > Bacteria > Betaproteobacteria > Nitrosospira)
The steps and any description are KEGG's general ones. This genome's genes are matched to them by orthology.

[Reaction sequence 1]
(1) D-Fructose 6-phosphate => D-Glucosamine 6-phosphate. L-Glutamine + D-Fructose 6-phosphate <=> L-Glutamate + D-Glucosamine 6-phosphate (R00768, EC 2.6.1.16). Catalysed by glutamine---fructose-6-phosphate transaminase (isomerizing): glmS (EBAPG3_001170).
(2) D-Glucosamine 6-phosphate <=> alpha-D-Glucosamine 1-phosphate. alpha-D-Glucosamine 1-phosphate <=> D-Glucosamine 6-phosphate (R02060, EC 5.4.2.10). Catalysed by phosphoglucosamine mutase: EBAPG3_004430.
(3) alpha-D-Glucosamine 1-phosphate => N-Acetyl-alpha-D-glucosamine 1-phosphate. Acetyl-CoA + alpha-D-Glucosamine 1-phosphate <=> CoA + N-Acetyl-alpha-D-glucosamine 1-phosphate (R05332, EC 2.3.1.157). Catalysed by bifunctional UDP-N-acetylglucosamine pyrophosphorylase / glucosamine-1-phosphate N-acetyltransferase: glmU (EBAPG3_001175).
(4) N-Acetyl-alpha-D-glucosamine 1-phosphate => UDP-N-acetyl-alpha-D-glucosamine. UTP + N-Acetyl-alpha-D-glucosamine 1-phosphate <=> Diphosphate + UDP-N-acetyl-alpha-D-glucosamine (R00416, EC 2.7.7.23). Catalysed by bifunctional UDP-N-acetylglucosamine pyrophosphorylase / glucosamine-1-phosphate N-acetyltransferase: glmU.
(5) UDP-N-acetyl-alpha-D-glucosamine => UDP-N-acetyl-3-(1-carboxyvinyl)-D-glucosamine. Phosphoenolpyruvate + UDP-N-acetyl-alpha-D-glucosamine <=> UDP-N-acetyl-3-(1-carboxyvinyl)-D-glucosamine + Orthophosphate (R00660, EC 2.5.1.7). Catalysed by UDP-N-acetylglucosamine 1-carboxyvinyltransferase: murA (EBAPG3_006635).
(6) UDP-N-acetyl-3-(1-carboxyvinyl)-D-glucosamine => UDP-N-acetylmuramate. UDP-N-acetylmuramate + NAD+ <=> UDP-N-acetyl-3-(1-carboxyvinyl)-D-glucosamine + NADH + H+ (R03191, EC 1.3.1.98). Catalysed by UDP-N-acetylmuramate dehydrogenase: EBAPG3_000810. Alternatively: UDP-N-acetylmuramate + NADP+ <=> UDP-N-acetyl-3-(1-carboxyvinyl)-D-glucosamine + NADPH + H+ (R03192, EC 1.3.1.98). Catalysed by UDP-N-acetylmuramate dehydrogenase: EBAPG3_000810.

[Reaction sequence 2]
(1) 1,6-Anhydro-N-acetyl-beta-muramate => N-Acetylmuramic acid 6-phosphate. ATP + 1,6-Anhydro-N-acetyl-beta-muramate + H2O <=> ADP + N-Acetylmuramic acid 6-phosphate (R12755, EC 2.7.1.170). Catalysed by anhydro-N-acetylmuramic acid kinase: EBAPG3_004910.
(2) N-Acetylmuramic acid 6-phosphate => N-Acetylmuramate. N-Acetylmuramic acid 6-phosphate + H2O <=> N-Acetylmuramate + Orthophosphate (R11785, EC 3.1.3.105). Catalysed by N-acetyl-D-muramate 6-phosphate phosphatase: gph (EBAPG3_013890).
(3) N-Acetylmuramate => N-Acetylmuramic acid alpha-1-phosphate. N-Acetylmuramate + ATP <=> N-Acetylmuramic acid alpha-1-phosphate + ADP (R11024, EC 2.7.1.221). Catalysed by N-acetylmuramate 1-kinase: EBAPG3_002130.
(4) N-Acetylmuramic acid alpha-1-phosphate => UDP-N-acetylmuramate. N-Acetylmuramic acid alpha-1-phosphate + UTP <=> UDP-N-acetylmuramate + Diphosphate (R11025, EC 2.7.7.99). Catalysed by N-acetyl-alpha-D-muramate 1-phosphate uridylyltransferase: EBAPG3_002125.

[Reaction sequence 3]
(1) alpha-D-Glucose => alpha-D-Glucose 6-phosphate. ATP + alpha-D-Glucose <=> ADP + alpha-D-Glucose 6-phosphate (R01786, EC 2.7.1.2). Catalysed by glucokinase: glk (EBAPG3_012080).
(2) alpha-D-Glucose 6-phosphate <=> D-Glucose 1-phosphate. D-Glucose 1-phosphate <=> alpha-D-Glucose 6-phosphate (R00959, EC 5.4.2.2). Catalysed by phosphoglucomutase: EBAPG3_004345; phosphomannomutase / phosphoglucomutase: EBAPG3_012670.
(3) D-Glucose 1-phosphate <=> UDP-glucose. UTP + D-Glucose 1-phosphate <=> Diphosphate + UDP-glucose (R00289, EC 2.7.7.9). Catalysed by UTP--glucose-1-phosphate uridylyltransferase: galU (EBAPG3_005370).

[Reaction sequence 4]
(1) D-Fructose 6-phosphate <=> D-Mannose 6-phosphate. D-Mannose 6-phosphate <=> D-Fructose 6-phosphate (R00772, EC 5.3.1.8). Catalysed by mannose-1-phosphate guanylyltransferase / mannose-6-phosphate isomerase: EBAPG3_001400.
(2) D-Mannose 6-phosphate <=> D-Mannose 1-phosphate (R01818, EC 5.4.2.8). Catalysed by phosphomannomutase / phosphoglucomutase: EBAPG3_012670.
(3) D-Mannose 1-phosphate <=> GDP-mannose. GTP + D-Mannose 1-phosphate <=> Diphosphate + GDP-mannose (R00885, EC 2.7.7.13). Catalysed by mannose-1-phosphate guanylyltransferase / mannose-6-phosphate isomerase: EBAPG3_001400.

[Further reactions]
- UDP-glucose <=> UDP-alpha-D-galactose (R00291, EC 5.1.3.2). Catalysed by UDP-glucose 4-epimerase: galE (EBAPG3_001405), EBAPG3_004145.
- UDP-N-acetyl-alpha-D-glucosamine <=> UDP-N-acetyl-D-galactosamine (R00418, EC 5.1.3.7). Catalysed by UDP-N-acetylglucosamine/UDP-N-acetyl-alpha-D-glucosaminouronate 4-epimerase: EBAPG3_001345.
- UDP-N-acetyl-alpha-D-glucosamine <=> UDP-N-acetyl-D-mannosamine (R00420, EC 5.1.3.14). Catalysed by UDP-N-acetylglucosamine 2-epimerase (non-hydrolysing): EBAPG3_001415.
- N-Acetyl-D-glucosamine => N-Acetyl-alpha-D-glucosamine 1-phosphate. N-Acetyl-D-glucosamine + ATP <=> N-Acetyl-alpha-D-glucosamine 1-phosphate + ADP (R08968, EC 2.7.1.162, 2.7.1.-). Catalysed by N-acetylmuramate 1-kinase: EBAPG3_002130.
- Chitobiose => N-Acetyl-D-glucosamine. Chitobiose + H2O <=> 2 N-Acetyl-D-glucosamine (R00022, EC 3.2.1.52). Catalysed by beta-N-acetylhexosaminidase: EBAPG3_011640.
- alpha-D-Glucose 6-phosphate <=> beta-D-Fructose 6-phosphate (R02740, EC 5.3.1.9). Catalysed by glucose-6-phosphate isomerase: EBAPG3_004355.
- alpha-D-Glucose 6-phosphate <=> D-Fructose 6-phosphate (R13199, EC 5.3.1.9). Catalysed by glucose-6-phosphate isomerase: EBAPG3_004355.
- D-Glucose 1-phosphate <=> ADP-glucose. ATP + D-Glucose 1-phosphate <=> Diphosphate + ADP-glucose (R00948, EC 2.7.7.27). Catalysed by glucose-1-phosphate adenylyltransferase: glgC (EBAPG3_005820), EBAPG3_008380.
- D-Mannose => D-Mannose 6-phosphate. Protein N(pi)-phospho-L-histidine + D-Mannose <=> Protein histidine + D-Mannose 6-phosphate (R02630, EC 2.7.1.191). Catalysed by mannose PTS system EIIA component: EBAPG3_001645.
- GDP-L-fucose <=> GDP-4-dehydro-6-deoxy-D-mannose. GDP-L-fucose + NADP+ <=> GDP-4-dehydro-6-deoxy-D-mannose + NADPH + H+ (R05692, EC 1.1.1.271). Catalysed by GDP-L-fucose synthase: EBAPG3_001455.
- D-Fructose => D-Fructose 6-phosphate. ATP + D-Fructose <=> ADP + D-Fructose 6-phosphate (R00760, EC 2.7.1.4). Catalysed by fructokinase: EBAPG3_014540.

[Other genes on the map]
- EBAPG3_000870: N-acetylneuraminate synthase [K05304; EC 2.5.1.56, 2.5.1.57, 2.5.1.132]
- EBAPG3_001350: nucleotide sugar dehydrogenase [K02474; EC 1.1.1.136, 1.1.1.-]
- EBAPG3_000885: cytidyltransferase [K18431; EC 2.7.7.82]
- gmd (EBAPG3_001460): GDP-mannose 4,6-dehydratase [K01711; EC 4.2.1.47]
- EBAPG3_002985: CDP-6-deoxy-delta-3,4-glucoseen reductase [K00523; EC 1.17.1.1]

This pathway is Amino sugar and nucleotide sugar metabolism - Nitrosospira lacus.
KEGG pathway nlc00520
Class: Metabolism > Glycan biosynthesis and metabolism

[Modules complete in this genome]
- UDP-Glc biosynthesis, Glc => UDP-Glc (M00549)
- UDP-GlcNAc biosynthesis, prokaryotes, Fru-6P => UDP-GlcNAc (M00909)
- UDP-MurNAc biosynthesis, Fru-6P => UDP-MurNAc (M00995)
- UDP-MurNAc biosynthesis, anhMurNAc => UDP-MurNAc (M00996)
- GDP-Man biosynthesis, Fru-6P => GDP-Man (M01000)
